# Carbon fixation pathways in prokaryotes - Roseateles depolymerans
KEGG pathway rdp00720
Organism: Roseateles depolymerans (Prokaryotes > Bacteria > Betaproteobacteria > Roseateles)
The steps and any description are KEGG's general ones. This genome's genes are matched to them by orthology.
Class: Metabolism > Energy metabolism

Carbon fixation is an important pathway for autotrophs living in various environments. Plants and cyanobacteria fix CO2 as organic compounds using solar energy mainly by the reductive pentose phosphate cycle (also called Calvin cycle, Calvin-Benson cycle, or Calvin-Benson-Bassham cycle). There are, at least, five additional carbon fixation pathways known to exist in autotrophic bacteria and archaea, which differ in reducing compounds, energy source, and oxygen sensitivity of enzymes. (i) The reductive citric acid cycle (Arnon-Buchanan cycle) is found in microaerophiles and anaerobes, such as green sulfur bacteria. In one complete turn of this cycle, four molecules of CO2 are fixed by the enzymes that are sensitive to oxygen, resulting in the production of one molecule of oxaloacetate, which is itself an intermediate of the cycle. (ii) The reductive acetyl-CoA pathway (Wood-Ljungdahl pathway) is found in strictly anaerobic bacteria and archaea (Proteobacteria, Planctomycetes, Spirochaetes, and Euryarchaeota), some of which are methane-forming. A bifunctional enzyme, carbon monoxide dehydrogenase/acetyl-CoA synthase, catalyzes the reactions from CO2 to CO and from CO2 to a methyl group, and then to generate acetyl-CoA. (iii) The 3-hydroxypropionate bicycle is found in some green non-sulphur bacteria of the family Chloroflexaceae. In one complete turn of this bicycle, three molecules of bicarbonate are converted into one molecule of pyruvate. In addition, this bicycle provides the secondary benefit of useful intermediates for biosynthesis: acetyl-CoA, glyoxylate, and succinyl-CoA. (iv) The hydroxypropionate-hydroxybutyrate cycle is found in aerobic Crenarchaeota, Acidianus, Metallosphaera, and Sulfolobales. Some of the intermediates and the carboxylation reactions are the same as in the 3-hydroxypropionate bicycle. One complete turn of this cycle generates two molecules of acetyl-CoA, one of which is reutilized in the the cycle and the other is removed for cell material biosynthesis. (v) The dicarboxylate-hydroxybutyrate cycle was named after its intermediates: succinate (a kind of dicarboxylate) and hydroxybutyrate. This cycle has been found only in Ignicoccus hospitals, a strictly anaerobic hyperthermophilic archaea. Recent genome study suggests that this cycle may exist in Desulfurococcales (to which Ignicoccus belongs) and Thermoproteales (a taxon close to the origin of archaea). The first half of the cycle, from acetyl-CoA to succinate-CoA, corresponds to the reductive citric acid cycle and the latter half of the cycle, from succinate-CoA to two molecules of acetyl-CoA, corresponds to the hydroxypropionate-hydroxybutyrate cycle.

Phosphate acetyltransferase-acetate kinase pathway, acetyl-CoA => acetate (module M00579, complete in this genome)
1) Acetyl-CoA <=> Acetyl phosphate. Acetyl-CoA + Orthophosphate <=> CoA + Acetyl phosphate (R00230, EC 2.3.1.8). Catalysed by phosphate acetyltransferase: RD2015_150.
2) Acetyl phosphate <=> Acetate. ATP + Acetate <=> ADP + Acetyl phosphate (R00315, EC 2.7.2.1). Catalysed by acetate kinase: RD2015_149.

Reductive citrate cycle (Arnon-Buchanan cycle) (module M00173, partly present)
1) Acetyl-CoA => Pyruvate. Reaction R01196 or R10866. No gene is listed for this step.
2) Pyruvate => Phosphoenolpyruvate. ATP + Pyruvate + H2O <=> AMP + Phosphoenolpyruvate + Orthophosphate (R00199, EC 2.7.9.2). Catalysed by pyruvate, water dikinase: RD2015_1523.
3) Phosphoenolpyruvate => Oxaloacetate. Orthophosphate + Oxaloacetate <=> H2O + Phosphoenolpyruvate + CO2 (R00345, EC 4.1.1.31). Catalysed by phosphoenolpyruvate carboxylase: RD2015_3722.
4) Oxaloacetate => (S)-Malate. (S)-Malate + NAD+ <=> Oxaloacetate + NADH + H+ (R00342, EC 1.1.1.37). Catalysed by malate dehydrogenase: RD2015_2760.
5) (S)-Malate <=> Fumarate. (S)-Malate <=> Fumarate + H2O (R01082, EC 4.2.1.2). Catalysed by fumarate hydratase, class I: RD2015_1973; fumarate hydratase, class II: RD2015_684, RD2015_897.
6) Fumarate <=> Succinate. Quinone + Succinate <=> Hydroquinone + Fumarate (R02164, EC 1.3.5.1). Catalysed by succinate dehydrogenase flavoprotein subunit: RD2015_2756; succinate dehydrogenase iron-sulfur subunit: RD2015_2755; succinate dehydrogenase cytochrome b subunit: RD2015_2758; succinate dehydrogenase membrane anchor subunit: RD2015_2757.
7) Succinate => Succinyl-CoA. ATP + Succinate + CoA <=> ADP + Orthophosphate + Succinyl-CoA (R00405, EC 6.2.1.5). Catalysed by succinyl-CoA synthetase alpha subunit: RD2015_4701; succinyl-CoA synthetase beta subunit: RD2015_4702.
8) Succinyl-CoA => 2-Oxoglutarate. Reaction R01197. No gene is listed for this step.
9) 2-Oxoglutarate => Isocitrate. Isocitrate + NADP+ <=> 2-Oxoglutarate + CO2 + NADPH + H+ (R00267, EC 1.1.1.42). Catalysed by isocitrate dehydrogenase: RD2015_3296.
10) Isocitrate => cis-Aconitate. Isocitrate <=> cis-Aconitate + H2O (R01900, EC 4.2.1.3). Catalysed by aconitate hydratase 2 / 2-methylisocitrate dehydratase: RD2015_2765; aconitate hydratase A / 2-methylisocitrate dehydratase: RD2015_1831.
11) cis-Aconitate => Citrate. Citrate <=> cis-Aconitate + H2O (R01325, EC 4.2.1.3). Catalysed by aconitate hydratase 2 / 2-methylisocitrate dehydratase: RD2015_2765; aconitate hydratase A / 2-methylisocitrate dehydratase: RD2015_1831.
12) Citrate => (3S)-Citryl-CoA. Reaction R01322. No gene is listed for this step.
13) (3S)-Citryl-CoA => Oxaloacetate + Acetyl-CoA. Reaction R00354. No gene is listed for this step.

Further reactions
- Acetyl-CoA => Malonyl-CoA. ATP + Acetyl-CoA + HCO3- <=> ADP + Orthophosphate + Malonyl-CoA (R00742, EC 6.4.1.2). Catalysed by acetyl-CoA carboxylase, biotin carboxylase subunit: RD2015_4153; acetyl-CoA carboxylase carboxyl transferase subunit alpha: RD2015_3246; acetyl-CoA carboxylase carboxyl transferase subunit beta: RD2015_2300; acetyl-CoA carboxylase biotin carboxyl carrier protein: RD2015_4152.
- (R)-Methylmalonyl-CoA <=> Succinyl-CoA (R00833, EC 5.4.99.2). Catalysed by methylmalonyl-CoA mutase: RD2015_2279.
- Acetoacetyl-CoA => Acetyl-CoA. 2 Acetyl-CoA <=> CoA + Acetoacetyl-CoA (R00238, EC 2.3.1.9). Catalysed by acetyl-CoA C-acetyltransferase: RD2015_1346, RD2015_829.
- 10-Formyltetrahydrofolate => 5,10-Methenyltetrahydrofolate. 5,10-Methenyltetrahydrofolate + H2O <=> 10-Formyltetrahydrofolate + H+ (R01655, EC 3.5.4.9). Catalysed by methylenetetrahydrofolate dehydrogenase (NADP+) / methenyltetrahydrofolate cyclohydrolase: RD2015_1332.
- 5,10-Methenyltetrahydrofolate => 5,10-Methylenetetrahydrofolate. 5,10-Methylenetetrahydrofolate + NADP+ <=> 5,10-Methenyltetrahydrofolate + NADPH (R01220, EC 1.5.1.5). Catalysed by methylenetetrahydrofolate dehydrogenase (NADP+) / methenyltetrahydrofolate cyclohydrolase: RD2015_1332.
- 5,10-Methylenetetrahydrofolate => 5-Methyltetrahydrofolate. 5-Methyltetrahydrofolate + NAD+ <=> 5,10-Methylenetetrahydrofolate + NADH + H+ (R07168, EC 1.5.1.54). Catalysed by methylenetetrahydrofolate reductase (NADH): RD2015_656.
- Acetate => Acetyl-CoA. ATP + Acetate + CoA <=> AMP + Diphosphate + Acetyl-CoA (R00235, EC 6.2.1.1). Catalysed by acetyl-CoA synthetase: RD2015_1620, RD2015_1980.

Modules complete in this genome
- Phosphate acetyltransferase-acetate kinase pathway, acetyl-CoA => acetate (M00579)
